# Lipid metabolism > sphingolipid biosynthesis

Organism: Avicennia marina
Source: MapMan bin assignment (PLAZA 5.0)

Lipid metabolism > sphingolipid biosynthesis > serine C-palmitoyltransferase complex (4):
MSTRG.20290 MSTRG.22883 MSTRG.24295 MSTRG.9347

Lipid metabolism > sphingolipid biosynthesis > delta-8 sphingolipid desaturase (SLD) (2):
- MSTRG.17305
- MSTRG.25951

Lipid metabolism > sphingolipid biosynthesis > sphingolipid fatty acid 2-hydroxylase (FAH) (3):
- MSTRG.16300
- MSTRG.16301
- MSTRG.7547

Lipid metabolism > sphingolipid biosynthesis > ceramide glucosyltransferase (GCS) (2):
MSTRG.6022 MSTRG.19554

Lipid metabolism > sphingolipid biosynthesis > ceramide kinase (1):
MSTRG.8838

Lipid metabolism > sphingolipid biosynthesis > glycosylinositol phosphorylceramide (GIPC) biosynthesis (8):
MSTRG.19047 MSTRG.222 MSTRG.27378 MSTRG.27512 MSTRG.406 MSTRG.5614 MSTRG.8317 MSTRG.9120

Lipid metabolism > sphingolipid biosynthesis > serine C-palmitoyltransferase regulator (ORM) (3):
MSTRG.12190, MSTRG.17359, MSTRG.24862

Lipid metabolism > sphingolipid biosynthesis > ketosphinganine reductase (TSC10) (2):
- MSTRG.10005
- MSTRG.4005

Lipid metabolism > sphingolipid biosynthesis > sphingobase hydroxylase (SBH) (6):
MSTRG.13419, MSTRG.22121, MSTRG.2347, MSTRG.24486, MSTRG.696, MSTRG.7807

Lipid metabolism > sphingolipid biosynthesis > delta-4 sphingolipid desaturase (DSD) (1):
MSTRG.7328

Lipid metabolism > sphingolipid biosynthesis > ceramide synthase (LOH) (6):
MSTRG.13481, MSTRG.16744, MSTRG.20156, MSTRG.2283, MSTRG.27726, MSTRG.7710

Lipid metabolism > sphingolipid biosynthesis > sphingosine transfer protein (2):
MSTRG.13519, MSTRG.4189

Lipid metabolism > sphingolipid biosynthesis > sphingoid long-chain base kinase (2):
- MSTRG.16981
- MSTRG.5072

Lipid metabolism > sphingolipid biosynthesis > sphingoid long-chain base phosphate phosphatase (1):
- MSTRG.26074

Identifier: 5.4
Parent bin: Lipid metabolism
Child terms with annotated genes: Lipid metabolism > sphingolipid biosynthesis > serine C-palmitoyltransferase complex (4); Lipid metabolism > sphingolipid biosynthesis > delta-8 sphingolipid desaturase (SLD) (2); Lipid metabolism > sphingolipid biosynthesis > sphingolipid fatty acid 2-hydroxylase (FAH) (3); Lipid metabolism > sphingolipid biosynthesis > ceramide glucosyltransferase (GCS) (2); Lipid metabolism > sphingolipid biosynthesis > ceramide kinase (1); Lipid metabolism > sphingolipid biosynthesis > glycosylinositol phosphorylceramide (GIPC) biosynthesis (8); Lipid metabolism > sphingolipid biosynthesis > serine C-palmitoyltransferase regulator (ORM) (3); Lipid metabolism > sphingolipid biosynthesis > ketosphinganine reductase (TSC10) (2); Lipid metabolism > sphingolipid biosynthesis > sphingobase hydroxylase (SBH) (6); Lipid metabolism > sphingolipid biosynthesis > delta-4 sphingolipid desaturase (DSD) (1); Lipid metabolism > sphingolipid biosynthesis > ceramide synthase (LOH) (6); Lipid metabolism > sphingolipid biosynthesis > sphingosine transfer protein (2); Lipid metabolism > sphingolipid biosynthesis > sphingoid long-chain base kinase (2); Lipid metabolism > sphingolipid biosynthesis > sphingoid long-chain base phosphate phosphatase (1)
